Propanoate metabolism in [Lactobacillus] rogosae
Subsystem of Lactobacillus rogosae strain ATCC 27753 (Tjmoutinho/Lactobacillus), a genome-scale metabolic model of [Lactobacillus] rogosae. It holds 11 reactions and 12 genes.
The model file names no subsystems; reactions are grouped by the subsystem or pathway that their identifiers have in BiGG, VMH, KEGG or MetaCyc, so a group may be only a fragment of its pathway.

1. (S)-2-Methyl-3-oxopropanoyl-CoA:pyruvate carboxyltransferase, EC 2.1.3.1
   Pyruvate + D-methylmalonyl-CoA ⇌ Oxaloacetate + Propionyl-CoA  (cytosol)
   Genes: 706562_._3_._peg_._1826 or 706562_._3_._peg_._2452

2. Malonyl-CoA:pyruvate carboxytransferase, EC 2.1.3.1
   Pyruvate + Malonyl-CoA ⇌ Acetyl-CoA + Oxaloacetate  (cytosol)
   Genes: 706562_._3_._peg_._1826 or 706562_._3_._peg_._2452

3. propanoyl-CoA:formate C-propanoyltransferase, EC 2.3.1.-, 2.3.1.54
   CoA + 2-Oxobutyrate ⇌ Formate + Propionyl-CoA  (cytosol)
   Genes: 706562_._3_._peg_._880

4. propanoyl-CoA:phosphate propanoyltransferase, EC 2.3.1.-, 2.3.1.222, 2.3.1.8
   Phosphate + Propionyl-CoA ⇌ CoA + Propionyl phosphate  (cytosol)
   Genes: 706562_._3_._peg_._274

5. ATP:propanoate phosphotransferase, EC 2.7.2.1, 2.7.2.15
   ATP + Propionate ⇌ ADP + Propionyl phosphate  (cytosol)
   Genes: 706562_._3_._peg_._275

6. (S)-methylmalonyl-CoA carboxy-lyase (propanoyl-CoA-forming), EC 4.1.1.41, 4.1.1.94, 7.2.4.3
   H+ + D-methylmalonyl-CoA → CO2 + Propionyl-CoA  (cytosol)
   Genes: 706562_._3_._peg_._239 or 706562_._3_._peg_._242

7. 3-oxopropanoate:NADP+ oxidoreductase (CoA-malonylating), EC 1.2.1.-, 1.2.1.18, 1.2.1.75
   NADP + CoA + 3-Oxopropanoate ⇌ NADPH + H+ + Malonyl-CoA  (cytosol)
   Genes: 706562_._3_._peg_._1575

8. glycerone-phosphate phosphate-lyase (methylglyoxal-forming), EC 4.2.3.3
   Glycerone-phosphate → Phosphate + 2-Oxopropanal  (cytosol)
   Genes: 706562_._3_._peg_._346

9. Propane-1,2-diol:NAD+ oxidoreductase, EC 1.1.1.77
   NAD + 1,2-Propanediol ⇌ NADH + H+ + L-Lactaldehyde  (cytosol)
   Genes: 706562_._3_._peg_._131 or 706562_._3_._peg_._131

10. Propane-1,3-diol:NAD+ 1-oxidoreductase, EC 1.1.1.1, 1.1.1.202
   NADH + H+ + Propanal ⇌ NAD + Optal  (cytosol)
   Genes: 706562_._3_._peg_._1191

11. 2-Hydroxybutyrate:NAD+ oxidoreductase, EC 1.1.1.27
   NAD + 2-Hydroxybutyrate ⇌ NADH + H+ + 2-Oxobutyrate  (cytosol)
   Genes: 706562_._3_._peg_._1281